Pseudomonas chlororaphis LMG 21630
==================================

Carbohydrate-active enzymes of this genome, by CAZy family (locus or protein name [GenBank protein]).
Taxonomy ID: 587753
Lineage: cellular organisms; Bacteria; Pseudomonadati; Pseudomonadota; Gammaproteobacteria; Pseudomonadales; Pseudomonadaceae; Pseudomonas; group; Pseudomonas chlororaphis
Glycoside Hydrolases (GH) in 37 proteins; GlycosylTransferases (GT) in 53 proteins; Polysaccharide Lyases (PL) in 2 proteins; Carbohydrate Esterases (CE) in 4 proteins; Auxiliary Activitys (AA) in 3 proteins; Carbohydrate-Binding Modules (CBM) in 10 proteins

GH3 (2): SAMN04489802_5128 [SDT54332.1]; SAMN04489802_4528 [SDT44516.1]
GH13 (4): SAMN04489802_3668 [SDT25059.1]; SAMN04489802_1274 [SDS37087.1]; SAMN04489802_3676 [SDT25280.1]; SAMN04489802_3675 [SDT25252.1]
GH15 (1): SAMN04489802_2035 [SDS69410.1]
GH17 (1): SAMN04489802_4793 [SDT49190.1]
GH17+GT2 (1): SAMN04489802_5332 [SDT57480.1]
GH18 (1): SAMN04489802_3174 [SDT09955.1]
GH18+CBM12 (1): SAMN04489802_4443 [SDT42913.1]
GH19 (2): SAMN04489802_5246 [SDT56201.1]; SAMN04489802_2776 [SDS96363.1]
GH23 (3): SAMN04489802_1856 [SDS62146.1]; SAMN04489802_5421 [SDT58767.1]; SAMN04489802_4541 [SDT44784.1]
GH23+CBM50+CBM50 (1): SAMN04489802_3790 [SDT28233.1]
GH39 (1): SAMN04489802_0914 [SDS21597.1]
GH50 (1): SAMN04489802_5194 [SDT55388.1]
GH68 (1): SAMN04489802_1208 [SDS34292.1]
GH73 (1): SAMN04489802_4896 [SDT50808.1]
GH77 (1): SAMN04489802_3667 [SDT25035.1]
GH102 (1): SAMN04489802_0431 [SDS01367.1]
GH103 (2): SAMN04489802_0764 [SDS15240.1]; SAMN04489802_0771 [SDS15538.1]
GH186 (2): SAMN04489802_6062 [SDT66197.1]; SAMN04489802_5382 [SDT58193.1]
GHnc (6): SAMN04489802_6225 [SDT67541.1]; SAMN04489802_3533 [SDT21407.1]; SAMN04489802_2411 [SDS83485.1]; SAMN04489802_2922 [SDT01541.1]; SAMN04489802_4694 [SDT47604.1]; SAMN04489802_0765 [SDS15286.1]
GT2 (11): SAMN04489802_1832 [SDS61148.1]; SAMN04489802_3496 [SDT20254.1]; SAMN04489802_6061 [SDT66185.1]; SAMN04489802_5463 [SDT59419.1]; SAMN04489802_0918 [SDS21773.1]; SAMN04489802_3543 [SDT21683.1]; SAMN04489802_6307 [SDT68063.1]; SAMN04489802_3333 [SDT15238.1]; SAMN04489802_3544 [SDT21703.1]; SAMN04489802_1302 [SDS38229.1]; SAMN04489802_5999 [SDT65618.1]
GT2+GT2 (2): SAMN04489802_4885 [SDT50641.1]; SAMN04489802_4893 [SDT50767.1]
GT4 (14): SAMN04489802_5541 [SDT60615.1]; SAMN04489802_0913 [SDS21569.1]; SAMN04489802_3541 [SDT21634.1]; SAMN04489802_0021 [SDR84427.1]; SAMN04489802_5971 [SDT65336.1]; SAMN04489802_0015 [SDR84168.1]; SAMN04489802_5960 [SDT65235.1]; SAMN04489802_0915 [SDS21652.1]; SAMN04489802_0013 [SDR84076.1]; SAMN04489802_1426 [SDS43464.1]; SAMN04489802_0014 [SDR84129.1]; SAMN04489802_5965 [SDT65279.1]; SAMN04489802_0022 [SDR84451.1]; SAMN04489802_0912 [SDS21528.1]
GT4+GT4+GT2 (1): SAMN04489802_6488 [SDT69288.1]
GT5 (1): SAMN04489802_3665 [SDT24973.1]
GT9 (2): SAMN04489802_5972 [SDT65347.1]; SAMN04489802_5973 [SDT65357.1]
GT19 (1): SAMN04489802_5308 [SDT57149.1]
GT28 (1): SAMN04489802_1162 [SDS32190.1]
GT30 (1): SAMN04489802_5948 [SDT65114.1]
GT35 (1): SAMN04489802_6085 [SDT66405.1]
GT51 (4): SAMN04489802_0959 [SDS23466.1]; SAMN04489802_0368 [SDR98570.1]; SAMN04489802_5807 [SDT63769.1]; SAMN04489802_6031 [SDT65895.1]
GT73 (1): SAMN04489802_0551 (fragment) [SDS06547.1]
GT83 (2): SAMN04489802_3499 [SDT20365.1]; SAMN04489802_3494 [SDT20195.1]
GT104 (1): SAMN04489802_1879 [SDS63065.1]
GT119 (2): SAMN04489802_1161 [SDS32140.1]; SAMN04489802_0763 [SDS15198.1]
GT121 (2): SAMN04489802_5958 [SDT65214.1]; SAMN04489802_3542 [SDT21656.1]
GTnc (4): SAMN04489802_4881 [SDT50575.1]; SAMN04489802_3148 [SDT09049.1]; SAMN04489802_6486 [SDT69276.1]; SAMN04489802_5962 [SDT65254.1]
PL5 (1): SAMN04489802_5469 [SDT59508.1]
PL7 (1): SAMN04489802_0443 [SDS01859.1]
CE4 (1): SAMN04489802_1770 [SDS58471.1]
CE4+GH153 (1): SAMN04489802_6308 [SDT68070.1]
CE9 (1): SAMN04489802_5415 [SDT58681.1]
CE11 (1): SAMN04489802_1168 [SDS32514.1]
AA10 (2): SAMN04489802_4444 [SDT42931.1]; SAMN04489802_3173 [SDT09917.1]
AA10+CBM73 (1): SAMN04489802_1058 [SDS27651.1]
CBM48+GH13 (3): SAMN04489802_3674 [SDT25231.1]; SAMN04489802_3666 [SDT25002.1]; SAMN04489802_3670 [SDT25124.1]
CBM50 (4): SAMN04489802_6166 [SDT67094.1]; SAMN04489802_6468 [SDT69159.1]; SAMN04489802_5921 [SDT64858.1]; SAMN04489802_5291 [SDT56896.1]